Organism: Magnolia biondii
Source: MapMan bin assignment (PLAZA 5.0)

Genes assigned to this bin (1):
- MBI16_g20015_MAGBIO

MapMan bin: RNA processing > RNA surveillance > exosome complex > EXO9 core complex > component RRP45
Identifier: 16.4.1.1.5
Parent bin: RNA processing > RNA surveillance > exosome complex > EXO9 core complex
